Peptidoglycan biosynthesis in Pedobacter changchengzhani

Class: Cell wall biogenesis. Proteins placed by automatic annotation (unreviewed entries).

Member: D-alanine--D-alanine ligase (EC 6.3.2.4). Genes: ddl (EZJ43_12315, A0A4R5MJJ0)
  2 D-alanine + ATP = D-alanyl-D-alanine + ADP + phosphate + H(+) [RHEA:11224]
Member: UDP-N-acetylmuramate dehydrogenase (EC 1.3.1.98). Genes: murB (EZJ43_16435, A0A4R5MH98)
  UDP-N-acetyl-alpha-D-muramate + NADP(+) = UDP-N-acetyl-3-O-(1-carboxyvinyl)-alpha-D-glucosamine + NADPH + H(+) [RHEA:12248]
Member: glutamate racemase (EC 5.1.1.3). Genes: murI (EZJ43_15445, A0A4R5MHV4)
  L-glutamate = D-glutamate [RHEA:12813]
Member: UDP-N-acetylmuramoyl-L-alanine--D-glutamate ligase (EC 6.3.2.9). Genes: murD (EZJ43_14645, A0A4R5MJ95)
  UDP-N-acetyl-alpha-D-muramoyl-L-alanine + D-glutamate + ATP = UDP-N-acetyl-alpha-D-muramoyl-L-alanyl-D-glutamate + ADP + phosphate + H(+) [RHEA:16429]
Member: UDP-N-acetylglucosamine 1-carboxyvinyltransferase (EC 2.5.1.7). Genes: murA (EZJ43_11160, A0A4R5MKG9)
  phosphoenolpyruvate + UDP-N-acetyl-alpha-D-glucosamine = UDP-N-acetyl-3-O-(1-carboxyvinyl)-alpha-D-glucosamine + phosphate [RHEA:18681]
Member: UDP-N-acetylmuramate--L-alanine ligase (EC 6.3.2.8). Genes: murC (EZJ43_14630, A0A4R5MIG7)
  UDP-N-acetyl-alpha-D-muramate + L-alanine + ATP = UDP-N-acetyl-alpha-D-muramoyl-L-alanine + ADP + phosphate + H(+) [RHEA:23372]
Member: UDP-N-acetylmuramoyl-L-alanyl-D-glutamate--2,6-diaminopimelate ligase (EC 6.3.2.13). Genes: murE (EZJ43_14655, A0A4R5MI08)
  UDP-N-acetyl-alpha-D-muramoyl-L-alanyl-D-glutamate + meso-2,6-diaminopimelate + ATP = UDP-N-acetyl-alpha-D-muramoyl-L-alanyl-gamma-D-glutamyl-meso-2,6-diaminopimelate + ADP + phosphate + H(+) [RHEA:23676]
Member: peptidoglycan glycosyltransferase (EC 2.4.99.28). Genes: mtgA (EZJ43_05540, A0A4R5MNQ5)
  [GlcNAc-(1->4)-Mur2Ac(oyl-L-Ala-gamma-D-Glu-L-Lys-D-Ala-D-Ala)](n)-di-trans,octa-cis-undecaprenyl diphosphate + beta-D-GlcNAc-(1->4)-Mur2Ac(oyl-L-Ala-gamma-D-Glu-L-Lys-D-Ala-D-Ala)-di-trans,octa-cis-undecaprenyl diphosphate = [GlcNAc-(1->4)-Mur2Ac(oyl-L-Ala-gamma-D-Glu-L-Lys-D-Ala-D-Ala)](n+1)-di-trans,octa-cis-undecaprenyl diphosphate + di-trans,octa-cis-undecaprenyl diphosphate + H(+) [RHEA:23708]
Member: UDP-N-acetylmuramoyl-tripeptide--D-alanyl-D-alanine ligase (EC 6.3.2.10). Genes: murF (EZJ43_00100, A0A4R5MQA5)
  D-alanyl-D-alanine + UDP-N-acetyl-alpha-D-muramoyl-L-alanyl-gamma-D-glutamyl-meso-2,6-diaminopimelate + ATP = UDP-N-acetyl-alpha-D-muramoyl-L-alanyl-gamma-D-glutamyl-meso-2,6-diaminopimeloyl-D-alanyl-D-alanine + ADP + phosphate + H(+) [RHEA:28374]
Member: phospho-N-acetylmuramoyl-pentapeptide-transferase (EC 2.7.8.13). Genes: mraY (EZJ43_14650, A0A4R5MHU8)
  UDP-N-acetyl-alpha-D-muramoyl-L-alanyl-gamma-D-glutamyl-meso-2,6-diaminopimeloyl-D-alanyl-D-alanine + di-trans,octa-cis-undecaprenyl phosphate = di-trans,octa-cis-undecaprenyl diphospho-N-acetyl-alpha-D-muramoyl-L-alanyl-D-glutamyl-meso-2,6-diaminopimeloyl-D-alanyl-D-alanine + UMP [RHEA:28386]
Member: undecaprenyldiphospho-muramoylpentapeptide beta-N-acetylglucosaminyltransferase (EC 2.4.1.227). Genes: murG (EZJ43_14635, A0A4R5MHU5)
  di-trans,octa-cis-undecaprenyl diphospho-N-acetyl-alpha-D-muramoyl-L-alanyl-D-glutamyl-meso-2,6-diaminopimeloyl-D-alanyl-D-alanine + UDP-N-acetyl-alpha-D-glucosamine = di-trans,octa-cis-undecaprenyl diphospho-[N-acetyl-alpha-D-glucosaminyl-(1->4)]-N-acetyl-alpha-D-muramoyl-L-alanyl-D-glutamyl-meso-2,6-diaminopimeloyl-D-alanyl-D-alanine + UDP + H(+) [RHEA:31227]
Other members. Genes: EZJ43_13250 (A0A4R5MJ80), EZJ43_08180 (A0A4R5MLV9), EZJ43_15110 (A0A4V2ZZX9), EZJ43_07525 (A0A4V3A056)
